Organism: Salvia bowleyana
Source: MapMan bin assignment (PLAZA 5.0)

Subunit 1 (1):
SalBow6G4505

MapMan bin: RNA biosynthesis > DNA-dependent RNA polymerase (Pol) complexes > Pol I catalytic components
Identifier: 15.1.1
Parent bin: RNA biosynthesis > DNA-dependent RNA polymerase (Pol) complexes
Child terms with annotated genes: RNA biosynthesis > DNA-dependent RNA polymerase (Pol) complexes > Pol I catalytic components > subunit 1 (1)
